L-threonine biosynthesis in Gordonia araii NBRC 100433

Class: Amino-acid biosynthesis. Proteins placed by automatic annotation (unreviewed entries).

Sub-pathway: L-threonine from L-aspartate
Step 1 of 5: aspartate kinase (EC 2.7.2.4). Genes: ask (GOARA_031_00140, G7H014)
  L-aspartate + ATP = 4-phospho-L-aspartate + ADP [RHEA:23776]
Step 2 of 5: aspartate-semialdehyde dehydrogenase (EC 1.2.1.11). Genes: asd (GOARA_031_00130, G7H013)
  L-aspartate 4-semialdehyde + phosphate + NADP(+) = 4-phospho-L-aspartate + NADPH + H(+) [RHEA:24284]
Step 3 of 5: homoserine dehydrogenase (EC 1.1.1.3). Genes: hom (GOARA_076_00280, G7H6P3)
  L-homoserine + NAD(+) = L-aspartate 4-semialdehyde + NADH + H(+) [RHEA:15757]
  L-homoserine + NADP(+) = L-aspartate 4-semialdehyde + NADPH + H(+) [RHEA:15761]
Step 4 of 5: homoserine kinase (EC 2.7.1.39). Genes: thrB (GOARA_076_00300, G7H6P5)
  L-homoserine + ATP = O-phospho-L-homoserine + ADP + H(+) [RHEA:13985]
Step 5 of 5: threonine synthase (EC 4.2.3.1). Genes: thrC (GOARA_076_00290, G7H6P4)
  O-phospho-L-homoserine + H2O = L-threonine + phosphate [RHEA:10840]
